# Lipid metabolism > lipid A biosynthesis > tetra-acyl-disaccharide kinase (LpxK)

Organism: Arabidopsis thaliana
Source: MapMan bin assignment (PLAZA 5.0)

Genes assigned to this bin (1):
- LpxK (tetraacyldisaccharide 4'-kinase family protein)

Identifier: 5.6.5
Parent bin: Lipid metabolism > lipid A biosynthesis
